A KEGG organism pathway
Organism: Bradyrhizobium brasilense CB627 (Prokaryotes > Bacteria > Alphaproteobacteria > Bradyrhizobium)
Projected from a reference pathway through KEGG orthologs, so not all of it need apply to this organism.

## Genes
QA636_05910: 16S ribosomal RNA [K01977]
rrf (QA636_05930): 5S ribosomal RNA [K01985]
rpsA (QA636_00460): 30S ribosomal protein S1 [K02945]
QA636_21675: 30S ribosomal protein S2 [K02967]
rpsC (QA636_19310): 30S ribosomal protein S3 [K02982]
rpsD (QA636_17550): 30S ribosomal protein S4 [K02986]
rpsE (QA636_19365): 30S ribosomal protein S5 [K02988]
rpsF (QA636_25045): 30S ribosomal protein S6 [K02990]
rpsG (QA636_19260): 30S ribosomal protein S7 [K02992]
rpsH (QA636_19350): 30S ribosomal protein S8 [K02994]
rpsI (QA636_21210): 30S ribosomal protein S9 [K02996]
rpsJ (QA636_19275): 30S ribosomal protein S10 [K02946]
rpsK (QA636_19395): 30S ribosomal protein S11 [K02948]
rpsL (QA636_19255): 30S ribosomal protein S12 [K02950]
rpsM (QA636_19390): 30S ribosomal protein S13 [K02952]
rpsN (QA636_19345): 30S ribosomal protein S14 [K02954]
rpsO (QA636_00240): 30S ribosomal protein S15 [K02956]
rpsP (QA636_01995): 30S ribosomal protein S16 [K02959]
rpsQ (QA636_19325): 30S ribosomal protein S17 [K02961]
rpsR (QA636_25050): 30S ribosomal protein S18 [K02963]
rpsS (QA636_19300): 30S ribosomal protein S19 [K02965]
rpsT (QA636_42615): 30S ribosomal protein S20 [K02968]
rpsU (QA636_06335): 30S ribosomal protein S21 [K02970]
rpsU (QA636_32190): 30S ribosomal protein S21 [K02970]
rplA (QA636_19195): 50S ribosomal protein L1 [K02863]
rplB (QA636_19295): 50S ribosomal protein L2 [K02886]
rplC (QA636_19280): 50S ribosomal protein L3 [K02906]
rplD (QA636_19285): 50S ribosomal protein L4 [K02926]
rplE (QA636_19340): 50S ribosomal protein L5 [K02931]
rplF (QA636_19355): 50S ribosomal protein L6 [K02933]
rplI (QA636_25060): 50S ribosomal protein L9 [K02939]
rplJ (QA636_19220): 50S ribosomal protein L10 [K02864]
rplK (QA636_19190): 50S ribosomal protein L11 [K02867]
rplL (QA636_19225): 50S ribosomal protein L7/L12 [K02935]
rplM (QA636_21205): 50S ribosomal protein L13 [K02871]
rplN (QA636_19330): 50S ribosomal protein L14 [K02874]
rplO (QA636_19375): 50S ribosomal protein L15 [K02876]
rplP (QA636_19315): 50S ribosomal protein L16 [K02878]
rplQ (QA636_19405): 50S ribosomal protein L17 [K02879]
rplR (QA636_19360): 50S ribosomal protein L18 [K02881]
rplS (QA636_01965): 50S ribosomal protein L19 [K02884]
rplT (QA636_00710): 50S ribosomal protein L20 [K02887]
rplU (QA636_02295): 50S ribosomal protein L21 [K02888]
rplV (QA636_19305): 50S ribosomal protein L22 [K02890]
QA636_19290: 50S ribosomal protein L23 [K02892]
rplX (QA636_19335): 50S ribosomal protein L24 [K02895]
QA636_36885: 50S ribosomal protein L25/general stress protein Ctc [K02897]
rpmA (QA636_02290): 50S ribosomal protein L27 [K02899]
rpmB (QA636_41525): 50S ribosomal protein L28 [K02902]
rpmC (QA636_19320): 50S ribosomal protein L29 [K02904]
rpmD (QA636_19370): 50S ribosomal protein L30 [K02907]
rpmE (QA636_05400): 50S ribosomal protein L31 [K02909]
rpmF (QA636_41985): 50S ribosomal protein L32 [K02911]
rpmG (QA636_20305): 50S ribosomal protein L33 [K02913]
rpmH (QA636_03680): 50S ribosomal protein L34 [K02914]
rpmI (QA636_00705): 50S ribosomal protein L35 [K02916]
ykgO (QA636_37460): type B 50S ribosomal protein L36 [K02919]

The pathway described above: Ribosome - Bradyrhizobium brasilense CB627
KEGG pathway bbra03010
Class: Genetic Information Processing > Translation
